TCA cycle in Candidatus Methylospira mobilis Shm1

Genome GCF_009498235.1 (Gammaproteobacteria); 10 of 16 orthologous groups present.

- GltA, Citrate synthase (COG0372; EC 2.3.3.16): F6R98_RS10850 (WP_153249034.1, 429 aa)
- AcnB, Aconitase B (COG1049; EC 4.2.1.3): F6R98_RS10265 (WP_153248932.1, 858 aa)
- LeuB, Isocitrate dehydrogenase (COG0473; EC 1.1.1.42): F6R98_RS12470 (WP_153249304.1, 362 aa), F6R98_RS18515 (WP_153250331.1, 338 aa)
- SucA, 2-oxoglutarate dehydrogenase complex, dehydrogenase (E1) component (COG0567; EC 1.2.4.2): F6R98_RS02390 (WP_153247596.1, 932 aa)
- SucD, Succinyl-CoA synthetase, alpha subunit (COG0074; EC 6.2.1.5): F6R98_RS00850 (WP_153247324.1, 292 aa), F6R98_RS20235 (WP_153250620.1, 295 aa)
- SucC, Succinyl-CoA synthetase, beta subunit (COG0045; EC 6.2.1.5): F6R98_RS00845 (WP_153247323.1, 386 aa), F6R98_RS20230 (WP_153250619.1, 390 aa)
- SdhA, Succinate dehydrogenase, flavoprotein subunit (COG1053; EC 1.3.5.1): F6R98_RS12160 (WP_153251043.1, 595 aa)
- SdhB/FrdB, Succinate dehydrogenase, Fe-S protein subunit (COG0479; EC 1.3.5.1): F6R98_RS12155 (WP_228125240.1, 246 aa)
- FumC, Fumarase hydratase, class II (COG0114; EC 4.2.1.2): F6R98_RS07780 (WP_153248528.1, 462 aa)
- Mdh, Malate dehydrogenase (COG0039; EC 1.1.1.37): F6R98_RS13255 (WP_153249439.1, 325 aa)
Not found in this genome: AcnA (COG1048), Icd (COG0538), IcdM (COG2838), TtdA (COG1951), FumA (COG1838), AllD (COG2055)
